Tetrahydrofolate interconversion in Ancylobacter rudongensis

Class: One-carbon metabolism. Proteins placed by automatic annotation (unreviewed entries).

Member: glycine hydroxymethyltransferase (EC 2.1.2.1); D-alanine 2-hydroxymethyltransferase (EC 2.1.2.7). Genes: glyA (SAMN05660859_1374, A0A1G4QRS1)
  (6R)-5,10-methylene-5,6,7,8-tetrahydrofolate + glycine + H2O = (6S)-5,6,7,8-tetrahydrofolate + L-serine [RHEA:15481]
  (6R)-5,10-methylene-5,6,7,8-tetrahydrofolate + D-alanine + H2O = 2-methylserine + (6S)-5,6,7,8-tetrahydrofolate [RHEA:10064]
Member: methylenetetrahydrofolate reductase (NADH) (EC 1.5.1.54); methylenetetrahydrofolate reductase [NAD(P)H] (EC 1.5.1.20). Genes: SAMN05660859_0760 (A0A1G4PT66)
  (6S)-5-methyl-5,6,7,8-tetrahydrofolate + NAD(+) = (6R)-5,10-methylene-5,6,7,8-tetrahydrofolate + NADH + H(+) [RHEA:19821]
Member: formate--tetrahydrofolate ligase (EC 6.3.4.3). Genes: fhs (SAMN05660859_0943, A0A1G4Q422)
  (6S)-5,6,7,8-tetrahydrofolate + formate + ATP = (6R)-10-formyltetrahydrofolate + ADP + phosphate [RHEA:20221]
Member: methylenetetrahydrofolate dehydrogenase (NADP(+)) (EC 1.5.1.5); methenyltetrahydrofolate cyclohydrolase (EC 3.5.4.9). Genes: folD (SAMN05660859_1437, A0A1G4R9A6)
  (6R)-5,10-methylene-5,6,7,8-tetrahydrofolate + NADP(+) = (6R)-5,10-methenyltetrahydrofolate + NADPH [RHEA:22812]
  (6R)-5,10-methenyltetrahydrofolate + H2O = (6R)-10-formyltetrahydrofolate + H(+) [RHEA:23700]
